Organism: Aquipseudomonas ullengensis. Proteins placed by automatic annotation (unreviewed entries).

Member: D-alanine--D-alanine ligase (EC 6.3.2.4). Genes: ddl (H3H51_10995, A0A7W4LLW7)
  2 D-alanine + ATP = D-alanyl-D-alanine + ADP + phosphate + H(+) [RHEA:11224]
Member: UDP-N-acetylmuramate dehydrogenase (EC 1.3.1.98). Genes: murB (H3H51_15365, A0A7W4LNH8)
  UDP-N-acetyl-alpha-D-muramate + NADP(+) = UDP-N-acetyl-3-O-(1-carboxyvinyl)-alpha-D-glucosamine + NADPH + H(+) [RHEA:12248]
Member: glutamate racemase (EC 5.1.1.3). Genes: murI (H3H51_05730, A0A7W4LJX0)
  L-glutamate = D-glutamate [RHEA:12813]
Member: UDP-N-acetylmuramoyl-L-alanine--D-glutamate ligase (EC 6.3.2.9). Genes: murD (H3H51_10975, A0A7W4QD08)
  UDP-N-acetyl-alpha-D-muramoyl-L-alanine + D-glutamate + ATP = UDP-N-acetyl-alpha-D-muramoyl-L-alanyl-D-glutamate + ADP + phosphate + H(+) [RHEA:16429]
Member: UDP-N-acetylglucosamine 1-carboxyvinyltransferase (EC 2.5.1.7). Genes: murA (H3H51_10800, A0A7W4LLS6)
  phosphoenolpyruvate + UDP-N-acetyl-alpha-D-glucosamine = UDP-N-acetyl-3-O-(1-carboxyvinyl)-alpha-D-glucosamine + phosphate [RHEA:18681]
Member: UDP-N-acetylmuramate--L-alanine ligase (EC 6.3.2.8). Genes: murC (H3H51_10990, A0A7W4LLV8)
  UDP-N-acetyl-alpha-D-muramate + L-alanine + ATP = UDP-N-acetyl-alpha-D-muramoyl-L-alanine + ADP + phosphate + H(+) [RHEA:23372]
Member: UDP-N-acetylmuramoyl-L-alanyl-D-glutamate--2,6-diaminopimelate ligase (EC 6.3.2.13). Genes: murE (H3H51_10960, A0A7W4LLW4)
  UDP-N-acetyl-alpha-D-muramoyl-L-alanyl-D-glutamate + meso-2,6-diaminopimelate + ATP = UDP-N-acetyl-alpha-D-muramoyl-L-alanyl-gamma-D-glutamyl-meso-2,6-diaminopimelate + ADP + phosphate + H(+) [RHEA:23676]
Member: peptidoglycan glycosyltransferase (EC 2.4.99.28). Genes: H3H51_02115 (A0A7W4LIH2), mtgA (H3H51_17825, A0A7W4LPE5), mrcB (H3H51_20675, A0A7W4LQH0), rodA (H3H51_01470, A0A7W4Q8E0), ftsW (H3H51_10980, A0A7W4QA77)
  [GlcNAc-(1->4)-Mur2Ac(oyl-L-Ala-gamma-D-Glu-L-Lys-D-Ala-D-Ala)](n)-di-trans,octa-cis-undecaprenyl diphosphate + beta-D-GlcNAc-(1->4)-Mur2Ac(oyl-L-Ala-gamma-D-Glu-L-Lys-D-Ala-D-Ala)-di-trans,octa-cis-undecaprenyl diphosphate = [GlcNAc-(1->4)-Mur2Ac(oyl-L-Ala-gamma-D-Glu-L-Lys-D-Ala-D-Ala)](n+1)-di-trans,octa-cis-undecaprenyl diphosphate + di-trans,octa-cis-undecaprenyl diphosphate + H(+) [RHEA:23708]
Member: UDP-N-acetylmuramoyl-tripeptide--D-alanyl-D-alanine ligase (EC 6.3.2.10). Genes: murF (H3H51_10965, A0A7W4QAD2)
  D-alanyl-D-alanine + UDP-N-acetyl-alpha-D-muramoyl-L-alanyl-gamma-D-glutamyl-meso-2,6-diaminopimelate + ATP = UDP-N-acetyl-alpha-D-muramoyl-L-alanyl-gamma-D-glutamyl-meso-2,6-diaminopimeloyl-D-alanyl-D-alanine + ADP + phosphate + H(+) [RHEA:28374]
Member: phospho-N-acetylmuramoyl-pentapeptide-transferase (EC 2.7.8.13). Genes: mraY (H3H51_10970, A0A7W4QAJ8)
  UDP-N-acetyl-alpha-D-muramoyl-L-alanyl-gamma-D-glutamyl-meso-2,6-diaminopimeloyl-D-alanyl-D-alanine + di-trans,octa-cis-undecaprenyl phosphate = di-trans,octa-cis-undecaprenyl diphospho-N-acetyl-alpha-D-muramoyl-L-alanyl-D-glutamyl-meso-2,6-diaminopimeloyl-D-alanyl-D-alanine + UMP [RHEA:28386]
Member: undecaprenyldiphospho-muramoylpentapeptide beta-N-acetylglucosaminyltransferase (EC 2.4.1.227). Genes: murG (H3H51_10985, A0A7W4QEF0)
  di-trans,octa-cis-undecaprenyl diphospho-N-acetyl-alpha-D-muramoyl-L-alanyl-D-glutamyl-meso-2,6-diaminopimeloyl-D-alanyl-D-alanine + UDP-N-acetyl-alpha-D-glucosamine = di-trans,octa-cis-undecaprenyl diphospho-[N-acetyl-alpha-D-glucosaminyl-(1->4)]-N-acetyl-alpha-D-muramoyl-L-alanyl-D-glutamyl-meso-2,6-diaminopimeloyl-D-alanyl-D-alanine + UDP + H(+) [RHEA:31227]
Other members. Genes: H3H51_05965 (A0A7W4LJZ1), murJ (H3H51_10245, A0A7W4LLL0), ftsI (H3H51_10955, A0A7W4LLU8), H3H51_13700 (A0A7W4LMY1), H3H51_15515 (A0A7W4LNK1), H3H51_01455 (A0A7W4Q8I3), mrdA (H3H51_01475, A0A7W4QCP5)

Pathway: peptidoglycan biosynthesis (cell wall biogenesis) in Aquipseudomonas ullengensis.
